L-proline biosynthesis in Fasciola hepatica

Class: Amino-acid biosynthesis. Proteins placed by automatic annotation (unreviewed entries).

Sub-pathway: L-glutamate 5-semialdehyde from L-glutamate
Step 2 of 2: glutamate-5-semialdehyde dehydrogenase (EC 1.2.1.41); glutamate 5-kinase (EC 2.7.2.11). Genes: D915_000804 (A0A4E0RR02)
  L-glutamate 5-semialdehyde + phosphate + NADP(+) = L-glutamyl 5-phosphate + NADPH + H(+) [RHEA:19541]
  L-glutamate + ATP = L-glutamyl 5-phosphate + ADP [RHEA:14877]

Sub-pathway: L-glutamate 5-semialdehyde from L-ornithine
Step 1 of 1: ornithine aminotransferase (EC 2.6.1.13). Genes: D915_006415 (A0A4E0R3F1)
  a 2-oxocarboxylate + L-ornithine = L-glutamate 5-semialdehyde + an L-alpha-amino acid [RHEA:13877]

Sub-pathway: L-proline from L-glutamate 5-semialdehyde
Step 1 of 1: pyrroline-5-carboxylate reductase (EC 1.5.1.2). Genes: D915_005348 (A0A4E0R7C5)
  L-proline + NAD(+) = (S)-1-pyrroline-5-carboxylate + NADH + 2 H(+) [RHEA:14105]
  L-proline + NADP(+) = (S)-1-pyrroline-5-carboxylate + NADPH + 2 H(+) [RHEA:14109]
